Pathway: Integrin signaling - Pteropus vampyrus (large flying fox)
KEGG pathway pvp04518
Organism: Pteropus vampyrus (large flying fox) (Eukaryotes > Animals > Mammals > Chiroptera)
Genes are placed on KEGG's reference pathway by orthology. The organism may not use every step.
Class: Environmental Information Processing > Signaling molecules and interaction

Integrins act as the primary transmembrane receptors for cell adhesion, enabling cells to interact with the extracellular matrix (ECM) or counter-receptors on other cells. Through these connections, integrins help control essential cellular functions, including movement, polarity, proliferation, and viability. Ligand binding triggers integrin clustering and recruits actin filaments and various signaling proteins to their cytoplasmic domains, thereby activating downstream pathways.

Interactions and regulation (reference wiring, genes placed by orthology):
Key: -> activation, -| inhibition, => induced expression, =| repressed expression, --- binding, -+- dissociation, ..> indirect effect, -/- lost interaction, ... state change.
LAMC3 group (LAMC3, LAMB4, LAMA2, LAMA1, LAMA3, LAMA5, LAMA4, LAMB1, LAMB2, LAMC1, LAMC2, 105302420 [LAMB2], 105300311 [LAMB3]) -> the complex of ITGB1 + ITGA3
VCAM1 -> the complex of ITGA9 + ITGB1
FN1 -> the complex of ITGB1 + ITGA5
FN1 -> the complex of ITGAV + ITGB1
COL1A2 group (COL1A2, COL1A1, COL2A1, COL4A3, COL4A4, COL4A6, COL4A1, COL4A2, COL6A5, COL6A2, COL9A1, COL9A3, COL9A2, 105296119 [COL4A], 105288504 [COL6A], 105288515 [COL6A], 105305972 [COL6A]) -> the complex of ITGB1 + ITGA1
LAMC3 group -> the complex of ITGB1 + ITGA1
COL1A2 group -> the complex of ITGA2 + ITGB1
LAMC3 group -> the complex of ITGA2 + ITGB1
CHAD -> the complex of ITGA2 + ITGB1
RELN -> the complex of ITGB1 + ITGA3
THBS3 group (THBS3, COMP, THBS4, THBS2, THBS1) -> the complex of ITGB1 + ITGA3
LAMC3 group -> the complex of ITGB1 + ITGA6
SPP1 -> the complex of ITGA9 + ITGB1
TNC group (TNC, TNR, TNN, TNXB) -> the complex of ITGA9 + ITGB1
VCAM1 -> the complex of ITGB1 + ITGA4
ICAM4 -> the complex of ITGB1 + ITGA4
MADCAM1 -> the complex of ITGB1 + ITGA4
CDH1 -> the complex of ITGAE + ITGB7
ICAM1 group (ICAM1, ICAM2, ICAM3, ICAM4) -> the complex of ITGAL + ITGB2
C3 -> the complex of ITGAM + ITGB2
ICAM1/ICAM4 -> the complex of ITGAM + ITGB2
FGA/FGB/FGG -> the complex of ITGAM + ITGB2
FN1 -> the complex of ITGA8 + ITGB1
VTN -> the complex of ITGA8 + ITGB1
TNC group -> the complex of ITGA8 + ITGB1
FBN1 -> the complex of ITGB1 + ITGA5
DSPP -> the complex of ITGB1 + ITGA5
SPP1 -> the complex of ITGB1 + ITGA5
THBS3 group -> the complex of ITGB1 + ITGA5
SPP1 -> the complex of ITGAV + ITGB1
VTN -> the complex of ITGAV + ITGB1
VTN -> the complex of ITGAV + ITGB3
FN1 -> the complex of ITGAV + ITGB3
VWF -> the complex of ITGAV + ITGB3
SPP1 -> the complex of ITGAV + ITGB3
COL1A2 group -> the complex of ITGA10 + ITGB1
COL1A2 group -> the complex of ITGA11 + ITGB1
LAMC3 group -> the complex of ITGB1 + ITGA7
LAMC3 group -> the complex of ITGA6 + ITGB4
FN1 -> the complex of ITGA4 + ITGB7
FN1 -> the complex of ITGB1 + ITGA4
SPP1 -> the complex of ITGB1 + ITGA4
THBS3 group -> the complex of ITGB1 + ITGA4
MADCAM1 -> the complex of ITGA4 + ITGB7
VCAM1 -> the complex of ITGA4 + ITGB7
C3 -> the complex of ITGAX + ITGB2
ICAM1/ICAM4 -> the complex of ITGAX + ITGB2
FGA/FGB/FGG -> the complex of ITGAX + ITGB2
ICAM3 -> ITGB2
VCAM1 -> ITGB2
FGA/FGB/FGG -> ITGB2
the complex of NPNT + FREM1/FREM2 + FRAS1 -> the complex of ITGA8 + ITGB1
FN1 -> the complex of ITGA2B + ITGB3
VWF -> the complex of ITGA2B + ITGB3
THBS3 group -> the complex of ITGA2B + ITGB3
FGA/FGB/FGG -> the complex of ITGA2B + ITGB3
THBS3 group -> the complex of ITGAV + ITGB3
VTN -> the complex of ITGAV + ITGB5
IBSP -> the complex of ITGAV + ITGB5
SPP1 -> the complex of ITGAV + ITGB5
DMP1 -> the complex of ITGAV + ITGB3
FGA/FGB/FGG -> the complex of ITGAV + ITGB3
TGFB1 -> the complex of ITGAV + ITGB5
SPP1 -> the complex of ITGA4 + ITGB7
FN1 -> ITGB2
VTN -> the complex of ITGA2B + ITGB3
FN1 -> the complex of ITGB6 + ITGAV
TNC group -> the complex of ITGB6 + ITGAV
FN1 -> the complex of ITGB8 + ITGAV
DSPP -> the complex of ITGB6 + ITGAV
TGFB1 -> the complex of ITGB6 + ITGAV
TGFB1 -> the complex of ITGB8 + ITGAV
CHAD group (LAMC3, CHAD, COL1A2, COL1A1, COL2A1, COL4A3, COL4A4, COL4A6, COL4A1, COL4A2, COL6A5, COL6A2, COL9A1, COL9A3, COL9A2, THBS3, COMP, THBS4, THBS2, FREM1, FREM2, DMP1, DSPP, FBN1, FGA, FGB, FGG, LAMB4, FN1, NPNT, LAMA2, LAMA1, TNC, TNR, TNN, TNXB, IBSP, ICAM1, ICAM2, ICAM3, ICAM4, LAMA3, LAMA5, LAMA4, LAMB1, LAMB2, LAMC1, LAMC2, RELN, SPP1, TGFB1, THBS1, C3, VCAM1, VTN, VWF, FRAS1, MADCAM1, CDH1, 105296119 [COL4A], 105288504 [COL6A], 105288515 [COL6A], 105305972 [COL6A], 105302420 [LAMB2], 105300311 [LAMB3]) -> the complex of ITGB1 group (ITGB1, ITGB2, ITGB3, ITGB4, ITGB5, ITGB6, ITGB7, ITGB8) + ITGA11 group (ITGA11, ITGA6, ITGA1, ITGA2, ITGA2B, ITGA3, ITGA4, ITGA5, ITGA7, ITGA9, ITGAE, ITGAL, ITGAM, ITGAV, ITGAX, ITGA10, ITGA8)
the complex of ITGB1 group + ITGA11 group -> FLNA/FLNB; TLN2/TLN1; VCL; 105289271 [PXN]; ACTN4/ACTN1; FERMT2/FERMT1/FERMT3; the complex of PARVA/PARVG/105307463 [PARV] + LIMS2/LIMS1 + ILK; PTK2; SRC
105289271 [PXN] -> ACTB/ACTG1
VCL -> ACTB/ACTG1
TLN2/TLN1 -> ACTB/ACTG1
FLNA/FLNB -> ACTB/ACTG1
the complex of PARVA/PARVG/105307463 [PARV] + LIMS2/LIMS1 + ILK -> ACTB/ACTG1; ARHGEF6
ARHGEF6 -> RAC1/RAC2/RAC3; CDC42
CDC42 -> ACTB/ACTG1 (indirect effect)
RAC1/RAC2/RAC3 -> ACTB/ACTG1 (indirect effect)
ACTN4/ACTN1 -> ACTB/ACTG1
SRC -> PIK3R2 group (PIK3R2, PIK3R1, PIK3CD, PIK3CA, PIK3CB, 105297140 [PIK3R1_2_3])
PIK3R2 group -> AKT3/AKT1/105300159 [AKT] (indirect effect)
AKT3/AKT1/105300159 [AKT] -> MTOR (phosphorylation)
PTK2 -> PIK3R2 group
ILK -| GSK3B (phosphorylation)
ILK -> AKT3/AKT1/105300159 [AKT] (phosphorylation)
GSK3B -| CTNNB1 (phosphorylation)
CTNNB1 -> CCND2/CCND3/105307128 [CCND1] (indirect effect)
EGF group (EGF, VEGFD, VEGFC, HGF, IGF1, PDGFA, PDGFB, PGF, PDGFC, PDGFD, VEGFA, VEGFB) -> ERBB2 group (ERBB2, FLT1, FLT4, IGF1R, KDR, MET, PDGFRA, PDGFRB, 105306141 [EGFR], 105307777 [FLT1])
ERBB2 group --- NCK2/105298743 [NCK2]
NCK2/105298743 [NCK2] --- LIMS2/LIMS1

Genes:
CCND3 (105288434): G1/S-specific cyclin-D3 [K10152]
VEGFA (105288488): vascular endothelial growth factor A isoform X1 [K05448]
105288504: collagen alpha-6(VI) chain [K06238]
105288515: collagen alpha-4(VI) chain-like [K06238]
THBS1 (105288620): thrombospondin-1 [K16857]
ITGA9 (105288745): integrin alpha-9 [K06585]
FBN1 (105288810): fibrillin-1 [K06825]
VCL (105288870): vinculin isoform X1 [K05700]
105289271: paxillin [K05760]
SPP1 (105289571): osteopontin [K06250]
IBSP (105289573): bone sialoprotein 2 [K06253]
DMP1 (105289574): dentin matrix acidic phosphoprotein 1 isoform X1 [K23328]
DSPP (105289621): dentin sialophosphoprotein [K23573]
ITGAV (105289673): LOW QUALITY PROTEIN: integrin alpha-V [K06487]
IGF1R (105290270): insulin-like growth factor 1 receptor [K05087; EC 2.7.10.1]
CTNNB1 (105290328): catenin beta-1 [K02105]
ITGA6 (105290414): integrin alpha-6 isoform X1 [K06485]
CDC42 (105290433): cell division control protein 42 homolog isoform X1 [K04393]
ITGB6 (105291118): integrin beta-6 isoform X4 [K06589]
FN1 (105291123): fibronectin [K05717]
LAMA2 (105291179): laminin subunit alpha-2 [K05637]
ITGA4 (105291916): integrin alpha-4 [K06483]
ITGAE (105291990): LOW QUALITY PROTEIN: integrin alpha-E [K06524]
VTN (105292010): vitronectin [K06251]
FLT1 (105292131): vascular endothelial growth factor receptor 1 [K05096; EC 2.7.10.1]
FGB (105292188): fibrinogen beta chain [K03904]
FGG (105292189): fibrinogen gamma chain isoform X1 [K03905]
PDGFC (105292199): platelet-derived growth factor C isoform X1 [K05450]
FGA (105292224): fibrinogen alpha chain [K03903]
LAMA3 (105292271): laminin subunit alpha-3 isoform X2 [K06240]
FRAS1 (105292427): extracellular matrix protein FRAS1 [K23379]
TNC (105292688): tenascin [K06252]
COL9A1 (105292803): collagen alpha-1(IX) chain [K08131]
LAMC1 (105292827): laminin subunit gamma-1 isoform X1 [K05635]
LAMC2 (105292869): laminin subunit gamma-2 [K06246]
TNR (105292894): tenascin-R [K06252]
TNN (105292895): tenascin-N [K06252]
NPNT (105293013): nephronectin isoform X8 [K06824]
EGF (105293045): LOW QUALITY PROTEIN: pro-epidermal growth factor [K04357]
CCND2 (105293261): G1/S-specific cyclin-D2 [K10151]
ITGB4 (105293425): integrin beta-4 [K06525]
KDR (105293771): vascular endothelial growth factor receptor 2 [K05098; EC 2.7.10.1]
PDGFRA (105293808): platelet-derived growth factor receptor alpha [K04363; EC 2.7.10.1]
ITGB8 (105293829): integrin beta-8 isoform X1 [K06591]
VEGFD (105293998): vascular endothelial growth factor D [K05449]
TLN2 (105294314): talin-2 [K06271]
COL1A2 (105294361): collagen alpha-2(I) chain [K06236]
MTOR (105294429): serine/threonine-protein kinase mTOR [K07203; EC 2.7.11.1]
LIMS2 (105294449): LIM and senescent cell antigen-like-containing domain protein 2 [K23354]
ACTB (105294565): actin, cytoplasmic 1 isoform X1 [K05692]
PDGFA (105294593): platelet-derived growth factor subunit A [K04359]
RAC1 (105294623): LOW QUALITY PROTEIN: ras-related C3 botulinum toxin substrate 1 [K04392]
COL4A3 (105294764): collagen alpha-3(IV) chain [K06237]
COL4A4 (105294766): collagen alpha-4(IV) chain [K06237]
LAMA4 (105295219): laminin subunit alpha-4 [K06241]
CHAD (105295400): chondroadherin [K06248]
ITGA3 (105295411): integrin alpha-3 isoform X2 [K06482]
COL1A1 (105295430): collagen alpha-1(I) chain [K06236]
RELN (105295497): reelin isoform X1 [K06249; EC 3.4.21.-]
HGF (105295521): hepatocyte growth factor isoform X1 [K05460]
FREM1 (105295604): FRAS1-related extracellular matrix protein 1 [K23380]
VWF (105296024): von Willebrand factor [K03900]
105296119: collagen alpha-5(IV) chain isoform X1 [K06237]
COL4A6 (105296151): collagen alpha-6(IV) chain [K06237]
LAMA1 (105296207): LOW QUALITY PROTEIN: laminin subunit alpha-1 [K05637]
THBS3 (105296367): thrombospondin-3 isoform X1 [K04659]
SRC (105296513): proto-oncogene tyrosine-protein kinase Src [K05704; EC 2.7.10.2]
COMP (105296582): cartilage oligomeric matrix protein isoform X1 [K04659]
PIK3R2 (105296605): phosphatidylinositol 3-kinase regulatory subunit beta [K02649]
105297140: phosphatidylinositol 3-kinase regulatory subunit gamma isoform X1 [K02649]
PDGFD (105297442): platelet-derived growth factor D isoform X1 [K05450]
ITGB5 (105297528): integrin beta-5 [K06588]
VCAM1 (105297551): vascular cell adhesion protein 1 [K06527]
COL2A1 (105297573): collagen alpha-1(II) chain [K19719]
ICAM2 (105297718): intercellular adhesion molecule 2 isoform X1 [K06523]
ITGA10 (105297781): integrin alpha-10 [K06586]
FERMT3 (105297842): fermitin family homolog 3 [K17084]
VEGFB (105297988): vascular endothelial growth factor B [K16858]
PDGFB (105298078): platelet-derived growth factor subunit B isoform X1 [K17386]
LAMC3 (105298668): laminin subunit gamma-3 [K06247]
AKT3 (105298702): RAC-gamma serine/threonine-protein kinase isoform X1 [K04456; EC 2.7.11.1]
FERMT1 (105298710): fermitin family homolog 1 [K17082]
105298743: NCK adaptor protein 2 [K19862]
NCK2 (105298753): cytoplasmic protein NCK2 [K19862]
PGF (105299223): placenta growth factor isoform X1 [K16859]
PIK3R1 (105299371): phosphatidylinositol 3-kinase regulatory subunit alpha isoform X3 [K02649]
PDGFRB (105299436): platelet-derived growth factor receptor beta isoform X1 [K05089; EC 2.7.10.1]
VEGFC (105299636): vascular endothelial growth factor C [K05449]
FLNB (105299870): filamin-B [K27392]
FLT4 (105300011): vascular endothelial growth factor receptor 3 [K05097; EC 2.7.10.1]
105300159: RAC-beta serine/threonine-protein kinase isoform X2 [K04456; EC 2.7.11.1]
ACTN4 (105300184): alpha-actinin-4 isoform X1 [K05699]
MET (105300269): hepatocyte growth factor receptor isoform X1 [K05099; EC 2.7.10.1]
105300311: laminin, beta 3 [K06244]
LAMB4 (105300342): laminin subunit beta-4 [K06245]
LAMB1 (105300344): laminin subunit beta-1 [K05636]
C3 (105301109): complement C3 [K03990]
RAC3 (105301137): ras-related C3 botulinum toxin substrate 3 [K07861]
ACTG1 (105301152): actin, cytoplasmic 2 [K05692]
GSK3B (105301304): glycogen synthase kinase-3 beta isoform X1 [K03083; EC 2.7.11.26]
COL4A1 (105301330): collagen alpha-1(IV) chain [K06237]
COL4A2 (105301331): collagen alpha-2(IV) chain isoform X1 [K06237]
LAMA5 (105301444): laminin subunit alpha-5 [K06240]
COL9A3 (105301451): collagen alpha-3(IX) chain [K08131]
PARVA (105301472): alpha-parvin [K06275]
MADCAM1 (105302277): mucosal addressin cell adhesion molecule 1 [K06779]
LAMB2 (105302419): laminin subunit beta-2 [K06243]
105302420: laminin, beta 2 [K06243]
FLNA (105302494): filamin-A isoform X1 [K04437]
ITGA7 (105302613): integrin alpha-7 isoform X1 [K06583]
ITGB7 (105302663): integrin beta-7 [K06590]
ITGA5 (105302702): integrin alpha-5 [K06484]
ITGB1 (105303008): integrin beta-1 [K05719]
ITGB2 (105303028): integrin beta-2 [K06464]
ITGB3 (105303446): integrin beta-3 isoform X1 [K06493]
ITGA2B (105303529): integrin alpha-IIb [K06476]
THBS4 (105303667): thrombospondin-4 [K04659]
THBS2 (105303727): thrombospondin-2 [K04659]
AKT1 (105303899): RAC-alpha serine/threonine-protein kinase [K04456; EC 2.7.11.1]
COL9A2 (105304051): collagen alpha-2(IX) chain [K08131]
ITGAX (105304500): integrin alpha-X [K06462]
ITGAM (105304501): integrin alpha-M isoform X1 [K06461]
ITGAL (105304532): integrin alpha-L isoform X1 [K05718]
ITGA8 (105305015): integrin alpha-8 isoform X1 [K06584]
TNXB (105305336): LOW QUALITY PROTEIN: tenascin-X [K06252]
ICAM4 (105305589): intercellular adhesion molecule 4 [K06581]
ICAM1 (105305590): intercellular adhesion molecule 1 [K06490]
ICAM3 (105305592): intercellular adhesion molecule 3 [K06486]
CDH1 (105305756): cadherin-1 isoform X1 [K05689]
105305972: collagen alpha-1(VI) chain-like [K06238]
105306141: epidermal growth factor receptor-like [K04361; EC 2.7.10.1]
TLN1 (105306467): talin-1 [K06271]
ARHGEF6 (105307049): rho guanine nucleotide exchange factor 6 isoform X3 [K05729]
105307128: G1/S-specific cyclin-D1 [K04503]
PIK3CD (105307215): phosphatidylinositol 4,5-bisphosphate 3-kinase catalytic subunit delta isoform isoform X1 [K00922; EC 2.7.1.153]
PARVG (105307458): gamma-parvin [K06275]
105307463: uncharacterized protein LOC105307463 [K06275]
ERBB2 (105307498): receptor tyrosine-protein kinase erbB-2 [K05083; EC 2.7.10.1]
PIK3CA (105307575): phosphatidylinositol 4,5-bisphosphate 3-kinase catalytic subunit alpha isoform [K00922; EC 2.7.1.153]
PTK2 (105307748): focal adhesion kinase 1 [K05725; EC 2.7.10.2]
105307777: vascular endothelial growth factor receptor kdr-like [K05096; EC 2.7.10.1]
ITGA2 (105307927): integrin alpha-2 isoform X1 [K06481]
ITGA1 (105307929): integrin alpha-1 [K06480]
TGFB1 (105307945): transforming growth factor beta-1 [K13375]
ACTN1 (105308049): alpha-actinin-1 isoform X1 [K05699]
COL6A5 (105308677): collagen alpha-5(VI) chain [K06238]
COL6A2 (105308836): collagen alpha-2(VI) chain [K06238]
PIK3CB (105308956): phosphatidylinositol 4,5-bisphosphate 3-kinase catalytic subunit beta isoform isoform X2 [K00922; EC 2.7.1.153]
ILK (105309085): integrin-linked protein kinase isoform X1 [K06272; EC 2.7.11.1]
FREM2 (105309417): FRAS1-related extracellular matrix protein 2 isoform X1 [K23380]
FERMT2 (105310197): fermitin family homolog 2 [K17083]
ITGA11 (105310261): integrin alpha-11 [K06587]
LIMS1 (105310314): LIM and senescent cell antigen-like-containing domain protein 1 isoform X1 [K23354]
IGF1 (105310714): insulin-like growth factor I isoform X3 [K05459]
RAC2 (105311532): ras-related C3 botulinum toxin substrate 2 isoform X2 [K07860]

Related pathways:
MAPK signaling pathway; Cell cycle; mTOR signaling pathway; PI3K-Akt signaling pathway; Wnt signaling pathway; Focal adhesion; Regulation of actin cytoskeleton
